Integrated stress response (ISR) signaling pathway - Pseudochaenichthys georgianus (South Georgia icefish)
KEGG pathway pgeo04156
Organism: Pseudochaenichthys georgianus (South Georgia icefish) (Eukaryotes > Animals > Fishes > other Teleostei)
Projected from a reference pathway through KEGG orthologs, so not all of it need apply to this organism.
Class: Cellular Processes > Cell growth and death

Genes
* eif2s1b (117440376): eukaryotic translation initiation factor 2 subunit 1b [K03237]
* eif2s2 (117449658): translation initiation factor 2 subunit 2 [K03238]
* eif2b1 (117456317): translation initiation factor eIF-2B subunit alpha [K03239]
* eif2b5 (117461799): translation initiation factor eIF-2B subunit epsilon [K03240]
* eif2b3 (117462285): translation initiation factor eIF-2B subunit gamma [K03241]
* eif2s3 (117465893): translation initiation factor 2 subunit 3 [K03242]
* eif2b4 (117439843): translation initiation factor eIF-2B subunit delta [K03680]
* eif2b2 (117439954): translation initiation factor eIF-2B subunit beta [K03754]
* hspa9 (117454445): stress-70 protein, mitochondrial [K04043]
* hspd1 (117466215): 60 kDa heat shock protein, mitochondrial [K04077; EC 5.6.1.7]
* hsp90aa1.2 (117439680): heat shock protein 90, alpha (cytosolic), class A member 1, tandem duplicate 2 [K04079]
* hsp90aa1.1 (117439900): heat shock protein HSP 90-alpha 1 [K04079]
* hsp90ab1 (117440374): heat shock protein HSP 90-beta isoform X1 [K04079]
* atf4b (117451381): activating transcription factor 4b [K04374]
* ddit3 (117446267): DNA damage-inducible transcript 3 protein [K04452]
* 117444879: tumor necrosis factor receptor superfamily member 23-like [K04722]
* tnfrsfa (117456180): tumor necrosis factor receptor superfamily, member a [K04722]
* 117439526: serine/threonine-protein phosphatase PP1-beta catalytic subunit-like [K06269; EC 3.1.3.16]
* ppp1caa (117450971): protein phosphatase 1, catalytic subunit, alpha isozyme a [K06269; EC 3.1.3.16]
* ppp1cc (117452384): serine/threonine-protein phosphatase PP1-gamma catalytic subunit A isoform X1 [K06269; EC 3.1.3.16]
* 117463459: serine/threonine-protein phosphatase PP1-beta catalytic subunit [K06269; EC 3.1.3.16]
* 117464953: serine/threonine-protein phosphatase alpha-2 isoform-like [K06269; EC 3.1.3.16]
* 117467708: serine/threonine-protein phosphatase PP1-beta catalytic subunit-like [K06269; EC 3.1.3.16]
* mtor (117448914): LOW QUALITY PROTEIN: serine/threonine-protein kinase mTOR [K07203; EC 2.7.11.1]
* rptor (117460356): regulatory-associated protein of mTOR isoform X2 [K07204]
* chac1 (117439818): glutathione-specific gamma-glutamylcyclotransferase 1 [K07232; EC 4.3.2.7]
* chac2 (117465012): putative glutathione-specific gamma-glutamylcyclotransferase 2 [K07232; EC 4.3.2.7]
* 117467364: glutathione-specific gamma-glutamylcyclotransferase [K07232; EC 4.3.2.7]
* mlst8 (117464743): target of rapamycin complex subunit lst8 [K08266]
* 117460024: DNA-damage-inducible transcript 4 [K08270]
* ddit4 (117464798): DNA-damage-inducible transcript 4 [K08270]
* 117443025: gamma-aminobutyric acid receptor-associated protein-like 2 [K08341]
* gabarapl2 (117449255): gamma-aminobutyric acid receptor-associated protein-like 2 [K08341]
* zgc:92606 (117460451): gamma-aminobutyric acid receptor-associated protein-like 1 [K08341]
* gabarapb (117463813): gamma-aminobutyric acid receptor-associated protein [K08341]
* lonp1 (117445641): ATP-dependent Lon protease [K08675; EC 3.4.21.53]
* eif2ak3 (117467518): eukaryotic translation initiation factor 2-alpha kinase 3 [K08860; EC 2.7.11.1]
* atf5b (117457610): uncharacterized protein atf5b [K09044]
* hspa5 (117455758): endoplasmic reticulum chaperone BiP [K09490; EC 5.6.1.10]
* telo2 (117464822): telomere length regulation protein TEL2 homolog [K11137]
* akt1s1 (117451212): uncharacterized protein akt1s1 [K16184]
* eif2ak1 (117464306): eukaryotic translation initiation factor 2-alpha kinase 1 isoform X1 [K16194; EC 2.7.11.1]
* 117449934: eukaryotic translation initiation factor 2-alpha kinase 3-like [K16195; EC 2.7.11.1]
* 117453025: interferon-induced, double-stranded RNA-activated protein kinase-like [K16195; EC 2.7.11.1]
* 117459400: uncharacterized protein LOC117459400 [K16195; EC 2.7.11.1]
* 117459642: LOW QUALITY PROTEIN: interferon-induced, double-stranded RNA-activated protein kinase-like [K16195; EC 2.7.11.1]
* eif2ak4 (117467695): LOW QUALITY PROTEIN: eIF-2-alpha kinase GCN2 [K16196; EC 2.7.11.1]
* ppp1r15b (117442593): protein phosphatase 1 regulatory subunit 15B [K17558]
* 117447873: protein phosphatase 1 regulatory subunit 15B [K17558]
* trib3 (117446618): tribbles homolog 3 [K19518]
* 117454943: growth factor receptor-bound protein 10-like isoform X1 [K20064]
* grb10b (117460538): growth factor receptor-bound protein 10-like isoform X1 [K20064]
* si:dkeyp-97e7.9 (117446244): DEP domain-containing mTOR-interacting protein [K20402]
* deptor (117460391): DEP domain-containing mTOR-interacting protein [K20402]
* tti1 (117449762): TELO2-interacting protein 1 homolog [K20403]
* 117464732: fibroblast growth factor 21 [K22429]
* chchd2 (117457368): LOW QUALITY PROTEIN: coiled-coil-helix-coiled-coil-helix domain-containing protein 2 [K22758]
* chchd10 (117442786): coiled-coil-helix-coiled-coil-helix domain-containing protein 10 [K22759]
* oma1 (117444949): metalloendopeptidase OMA1, mitochondrial [K23010; EC 3.4.24.-]
